Phytohormone action > signalling peptides > NCRP (non-cysteine-rich-peptide) category > DVL/ROT-peptide activity > DVL/RTFL-precursor polypeptide
Solanum lycopersicum, MapMan bin assignment (MapMan store resource 539)

Identifier: 11.10.1.6.1
Parent bin: Phytohormone action > signalling peptides > NCRP (non-cysteine-rich-peptide) category > DVL/ROT-peptide activity

Genes assigned to this bin (3):
- LOC104645948 (small polypeptide DEVIL 4)
- Solyc06g076320
- Solyc06g005610
